Organism: Aggregatimonas sangjinii F202Z8, genome GCF_005943945.1 (Bacteroidota); 36 of 67 orthologous groups of one pathway present.

- DusA, tRNA-dihydrouridine synthase (COG0042; EC 1.3.1.91): FGM00_RS18050 (WP_138854261.1, 330 aa)
  (1) 5,6-dihydrouridine(20) in tRNA + NADP(+) = uridine(20) in tRNA + NADPH + H(+). (2) 5,6-dihydrouridine(20) in tRNA + NAD(+) = uridine(20) in tRNA + NADH + H(+)
- MiaA, tRNA A37 N6-isopentenylltransferase MiaA (COG0324; EC 2.5.1.75): FGM00_RS09050 (WP_138852596.1, 303 aa)
  adenosine(37) in tRNA + dimethylallyl diphosphate = N(6)-dimethylallyladenosine(37) in tRNA + diphosphate
- MiaB, tRNA A37 methylthiotransferase MiaB (COG0621; EC 2.8.4.3): FGM00_RS00975 (WP_138851113.1, 481 aa), FGM00_RS03925 (WP_138851654.1, 433 aa), FGM00_RS09640 (WP_138852706.1, 442 aa)
  N(6)-dimethylallyladenosine(37) in tRNA + (sulfur carrier)-SH + AH2 + 2 S-adenosyl-L-methionine = 2-methylsulfanyl-N(6)-dimethylallyladenosine(37) in tRNA + (sulfur carrier)-H + 5'-deoxyadenosine + L-methionine + A + S-adenosyl-L-homocysteine + 2 H(+)
- MiaE, tRNA isopentenyl-2-thiomethyl-A37 hydroxylase MiaE (COG4445): FGM00_RS04415 (WP_138851744.1, 193 aa)
- TsaB, tRNA A37 threonylcarbamoyladenosine modification protein TsaB (COG1214): FGM00_RS14075 (WP_138853521.1, 223 aa)
- TsaC, tRNA A37 threonylcarbamoyladenosine synthetase subunit TsaC/SUA5/YrdC (COG0009; EC 2.7.7.87): FGM00_RS04185 (WP_138851700.1, 186 aa), FGM00_RS07880 (WP_138852369.1, 206 aa)
  L-threonine + hydrogencarbonate + ATP = L-threonylcarbamoyladenylate + diphosphate + H2O
- TsaD, tRNA A37 threonylcarbamoyltransferase TsaD (COG0533; EC 2.3.1.234): FGM00_RS05820 (WP_138851992.1, 340 aa)
  L-threonylcarbamoyladenylate + adenosine(37) in tRNA = N(6)-L-threonylcarbamoyladenosine(37) in tRNA + AMP + H(+)
- TsaE, tRNA A37 threonylcarbamoyladenosine biosynthesis protein TsaE (COG0802): FGM00_RS06700 (WP_138852154.1, 138 aa)
- TrmB, tRNA G46 N7-methylase TrmB (COG0220; EC 2.1.1.33): FGM00_RS00130 (WP_138850957.1, 222 aa)
  guanosine(46) in tRNA + S-adenosyl-L-methionine = N(7)-methylguanosine(46) in tRNA + S-adenosyl-L-homocysteine
- TrmD, tRNA G37 N-methylase TrmD (COG0336; EC 2.1.1.228): FGM00_RS09285 (WP_138852639.1, 224 aa)
  guanosine(37) in tRNA + S-adenosyl-L-methionine = N(1)-methylguanosine(37) in tRNA + S-adenosyl-L-homocysteine + H(+)
- MnmA, tRNA U34 2-thiouridine synthase MnmA/TrmU, contains the PP-loop ATPase domain (COG0482; EC 2.8.1.13): FGM00_RS03890 (WP_138851647.1, 396 aa)
  S-sulfanyl-L-cysteinyl-[protein] + uridine(34) in tRNA + AH2 + ATP = 2-thiouridine(34) in tRNA + L-cysteinyl-[protein] + A + AMP + diphosphate + H(+)
- MnmC, tRNA U34 5-methylaminomethyl-2-thiouridine-forming methyltransferase MnmC (COG4121; EC 2.1.1.61): FGM00_RS12190 (WP_138853175.1, 226 aa)
  5-aminomethyl-2-thiouridine(34) in tRNA + S-adenosyl-L-methionine = 5-methylaminomethyl-2-thiouridine(34) in tRNA + S-adenosyl-L-homocysteine + H(+)
- MnmE, tRNA U34 5-carboxymethylaminomethyl modifying GTPase MnmE/TrmE (COG0486): FGM00_RS06085 (WP_138852040.1, 481 aa)
- MnmG, tRNA U34 5-carboxymethylaminomethyl modifying enzyme MnmG/GidA (COG0445): FGM00_RS17825 (WP_138854219.1, 622 aa)
- PcnB, tRNA nucleotidyltransferase/poly(A) polymerase (COG0617; EC 2.7.7.72): FGM00_RS04180 (WP_138851699.1, 476 aa)
  a tRNA precursor + 2 CTP + ATP = a tRNA with a 3' CCA end + 3 diphosphate
- QueA, S-adenosylmethionine:tRNA-ribosyltransferase-isomerase (queuine synthetase) (COG0809; EC 2.4.99.17): FGM00_RS02410 (WP_138851379.1, 349 aa)
  7-aminomethyl-7-carbaguanosine(34) in tRNA + S-adenosyl-L-methionine = epoxyqueuosine(34) in tRNA + adenine + L-methionine + 2 H(+)
- QueD, 6-pyruvoyl-tetrahydropterin synthase (COG0720; EC 4.1.2.50): FGM00_RS03640 (WP_138851598.1, 135 aa), FGM00_RS18620 (WP_138854366.1, 149 aa)
  7,8-dihydroneopterin 3'-triphosphate + H2O = 6-carboxy-5,6,7,8-tetrahydropterin + triphosphate + acetaldehyde + 2 H(+)
- QueE, 7-carboxy-7-deazaguanine synthase NrdG/QueE (COG0602; EC:4.3.99.3): FGM00_RS13115 (WP_138853349.1, 210 aa)
  6-carboxy-5,6,7,8-tetrahydropterin + H(+) = 7-carboxy-7-carbaguanine + NH4(+)
- QueG, Epoxyqueuosine reductase QueG (queuosine biosynthesis) (COG1600; EC 1.17.99.6): FGM00_RS14205 (WP_138853546.1, 306 aa)
  epoxyqueuosine(34) in tRNA + AH2 = queuosine(34) in tRNA + A + H2O
- SpoU, tRNA G18 (ribose-2'-O)-methylase SpoU (COG0566; EC 2.1.1.34): FGM00_RS02750 (WP_138851441.1, 247 aa), FGM00_RS09450 (WP_138852670.1, 218 aa), FGM00_RS10510 (WP_138852870.1, 273 aa), FGM00_RS13525 (WP_138853424.1, 245 aa), FGM00_RS13865 (WP_138853486.1, 176 aa)
  guanosine(18) in tRNA + S-adenosyl-L-methionine = 2'-O-methylguanosine(18) in tRNA + S-adenosyl-L-homocysteine + H(+)
- TadA, tRNA(Arg) A34 adenosine deaminase TadA (COG0590; EC 3.5.4.33): FGM00_RS16555 (WP_138853980.1, 149 aa), FGM00_RS18350 (WP_138854317.1, 147 aa)
  adenosine(34) in tRNA + H2O + H(+) = inosine(34) in tRNA + NH4(+)
- RluF, tRNA(Tyr)-35 pseudouridylate synthase RluF (COG1187): FGM00_RS00420 (WP_138851013.1, 280 aa), FGM00_RS11540 (WP_138853053.1, 244 aa)
- Tgt, Queuine/archaeosine tRNA-ribosyltransferase (COG0343; EC 2.4.2.29): FGM00_RS10790 (WP_138852914.1, 376 aa)
  7-aminomethyl-7-carbaguanine + guanosine(34) in tRNA = 7-aminomethyl-7-carbaguanosine(34) in tRNA + guanine
- TilS, tRNA(Ile)-lysidine synthase TilS/MesJ or tRNA-C32 2-thiocytidine synthase TtcA (COG0037; EC 6.3.4.19;EC 2.8.1.-): FGM00_RS08250 (WP_138852441.1, 435 aa)
  cytidine(34) in tRNA(Ile2) + L-lysine + ATP = lysidine(34) in tRNA(Ile2) + AMP + diphosphate + H(+)
- Trm4, tRNA-C34 or C48 C5-methylase Trm4/Trm9 (COG0144; EC:2.1.1.229;EC 2.1.1.-): FGM00_RS09730 (WP_138852724.1, 405 aa)
  5-(carboxymethyl)uridine(34) in tRNA + S-adenosyl-L-methionine = 5-(2-methoxy-2-oxoethyl)uridine(34) in tRNA + S-adenosyl-L-homocysteine
- TrmA, tRNA/tmRNA/rRNA uracil-C5-methylase, TrmA/RlmC/RlmD family (COG2265; EC 2.1.1.35;EC 2.1.1.189;EC 2.1.1.190): FGM00_RS10665 (WP_138852896.1, 469 aa)
  uridine(54) in tRNA + S-adenosyl-L-methionine = 5-methyluridine(54) in tRNA + S-adenosyl-L-homocysteine + H(+); uridine(747) in 23S rRNA + S-adenosyl-L-methionine = 5-methyluridine(747) in 23S rRNA + S-adenosyl-L-homocysteine + H(+); uridine(1939) in 23S rRNA + S-adenosyl-L-methionine = 5-methyluridine(1939) in 23S rRNA + S-adenosyl-L-homocysteine + H(+)
- Dcm, tRNA-C38 C5-methylase DNMT2/TRDMT1 (COG0270; EC 2.1.1.204): FGM00_RS07460 (WP_138852293.1, 430 aa), FGM00_RS17935 (WP_138854238.1, 407 aa), FGM00_RS19035 (WP_138854443.1, 735 aa)
  cytidine(38) in tRNA + S-adenosyl-L-methionine = 5-methylcytidine(38) in tRNA + S-adenosyl-L-homocysteine + H(+)
- CmoB, tRNA-U34 carboxymethyltransferase CmoB (COG0500; EC 2.5.1.-): FGM00_RS05940 (WP_138852014.1, 192 aa), FGM00_RS11650 (WP_138853073.1, 236 aa)
- CmoM, tRNA-U34 5-carboxymethoxyuridine methylase CmoM (COG2227; EC:2.1.1.-): FGM00_RS09930 (WP_138852761.1, 199 aa), FGM00_RS13100 (WP_138853346.1, 242 aa), FGM00_RS17815 (WP_138854217.1, 275 aa)
- TapT, tRNA-U47 aminocarboxypropyltransferase TapT (COG1187; EC:2.5.1.25): FGM00_RS00420 (WP_138851013.1, 280 aa), FGM00_RS11540 (WP_138853053.1, 244 aa)
  a uridine in tRNA + S-adenosyl-L-methionine = a 3-[(3S)-3-amino-3-carboxypropyl]uridine in tRNA + S-methyl-5'-thioadenosine + H(+)
- TrmL, tRNA(Leu) C34 or U34 (ribose-2'-O)-methylase TrmL, contains SPOUT domain (COG0219; EC 2.1.1.207): FGM00_RS02700 (WP_138851432.1, 150 aa)
  (1) cytidine(34) in tRNA + S-adenosyl-L-methionine = 2'-O-methylcytidine(34) in tRNA + S-adenosyl-L-homocysteine + H(+). (2) 5-carboxymethylaminomethyluridine(34) in tRNA(Leu) + S-adenosyl-L-methionine = 5-carboxymethylaminomethyl-2'-O-methyluridine(34) in tRNA(Leu) + S-adenosyl-L-homocysteine + H(+)
- TrmN6, tRNA1(Val) A37 N6-methylase TrmN6 (COG4123; EC 2.1.1.223): FGM00_RS15000 (WP_138853691.1, 237 aa)
  adenosine(37) in tRNA1(Val) + S-adenosyl-L-methionine = N(6)-methyladenosine(37) in tRNA1(Val) + S-adenosyl-L-homocysteine + H(+)
- TrmR, tRNA 5-hydroxyU34 O-methylase TrmR/YrrM (COG4122; EC 2.1.1.-): FGM00_RS03060 (WP_138851495.1, 215 aa), FGM00_RS06940 (WP_138852196.1, 193 aa), FGM00_RS11410 (WP_175416216.1, 208 aa)
- Trm14, tRNA-G6 N2-methylase Trm14 (COG0116; EC 2.1.1.256): FGM00_RS10680 (WP_138852899.1, 388 aa)
  guanosine(6) in tRNA + S-adenosyl-L-methionine = N(2)-methylguanosine(6) in tRNA + S-adenosyl-L-homocysteine + H(+)
- TruA, tRNA-U38,U39,U40 pseudouridine synthase TruA (COG0101; EC 5.4.99.12): FGM00_RS06895 (WP_138852188.1, 261 aa), FGM00_RS12505 (WP_138853235.1, 250 aa)
  uridine(38/39/40) in tRNA = pseudouridine(38/39/40) in tRNA
- TruB, tRNA-U55 pseudouridine synthase TruB (COG0130; EC 5.4.99.25): FGM00_RS19690 (WP_138854564.1, 234 aa)
  uridine(55) in tRNA = pseudouridine(55) in tRNA
Not found in this genome: TcdA (COG1179), Bud32 (COG3642), Pcc1 (COG2892), Trm11 (COG1041), QueC (COG0603), QueFC (COG0780), CCA1 (COG1746), Cgi121 (COG1617), Gcd14 (COG2519), Pus10 (COG1258), SEN2 (COG1676), SelU (COG2603), Tan1 (COG1818), Thg1 (COG4021), TiaS (COG1571), TmcA (COG1444), TmcAL (COG1323), Trl1 (COG5324), Trm5 (COG2520), Trm7 (COG0293), TrmFO (COG1206), TrmJ (COG0565), TrmK (COG2384), TrmO (COG1720), TrmY (COG1901), Trm1 (COG1867), Trm10 (COG2419), TruD (COG0585), Tyw1 (COG0731), Tyw3 (COG1590),  (COG2117)

Pathway or system: tRNA modification.
